A KEGG organism pathway
Organism: Bacillus nitratireducens (Prokaryotes > Bacteria > Bacilli > Bacillus)
The steps and any description are KEGG's general ones. This genome's genes are matched to them by orthology.

## Genes
- rpoB (GSN03_00570): DNA-directed RNA polymerase subunit beta [K03043; EC 2.7.7.6]
- rpoC (GSN03_00575): DNA-directed RNA polymerase subunit beta' [K03046; EC 2.7.7.6]
- rpoA (GSN03_00745): DNA-directed RNA polymerase subunit alpha [K03040; EC 2.7.7.6]
- GSN03_18285: DNA-directed RNA polymerase subunit omega [K03060; EC 2.7.7.6]
- GSN03_25595: DNA-directed RNA polymerase subunit delta [K03048]

This pathway is RNA polymerase - Bacillus nitratireducens.
KEGG pathway bnt03020
Class: Genetic Information Processing > Transcription
